MapMan bin: Lipid metabolism > glycerolipid biosynthesis > phosphatidylethanolamine > mitochondrial phosphatidylserine decarboxylation pathway > phosphatidylserine-transfer-dependent route
Species: Zea mays
Database: MapMan bin assignment (PLAZA 5.0)
Identifier: 5.2.4.3.1
Parent bin: Lipid metabolism > glycerolipid biosynthesis > phosphatidylethanolamine > mitochondrial phosphatidylserine decarboxylation pathway
Child terms with annotated genes: Lipid metabolism > glycerolipid biosynthesis > phosphatidylethanolamine > mitochondrial phosphatidylserine decarboxylation pathway > phosphatidylserine-transfer-dependent route > UPS2-Mdm35 phospholipid transfer complex (3)

Lipid metabolism > glycerolipid biosynthesis > phosphatidylethanolamine > mitochondrial phosphatidylserine decarboxylation pathway > phosphatidylserine-transfer-dependent route > UPS2-Mdm35 phospholipid transfer complex (3):
LOC100276365 LOC100286332 Zm00001eb189280
